MapMan bin: Protein modification > phosphorylation > protein serine/threonine phosphatase superfamily > PPM/PP2C Mn/Mg-dependent phosphatase families > clade F phosphatase
Species: Utricularia gibba
Database: MapMan bin assignment (PLAZA 5.0)
Identifier: 18.4.25.2.6
Parent bin: Protein modification > phosphorylation > protein serine/threonine phosphatase superfamily > PPM/PP2C Mn/Mg-dependent phosphatase families

Genes assigned to this bin (12):
- unitig_37.g12570
- unitig_46.g18323
- unitig_0.g1970
- unitig_62.g23843
- unitig_62.g23327
- unitig_62.g23522
- unitig_22.g6066
- unitig_52.g17543
- unitig_32.g11654
- unitig_52.g16858
- unitig_26.g9121
- unitig_8.g3488
